MapMan bin: Multi-process regulation > Programmed Cell Death (PCD) system > CPR5-CKI signalling pathway
Species: Daucus carota
Database: MapMan bin assignment (PLAZA 5.0)
Identifier: 27.2.9
Parent bin: Multi-process regulation > Programmed Cell Death (PCD) system
Child terms with annotated genes: Multi-process regulation > Programmed Cell Death (PCD) system > CPR5-CKI signalling pathway > regulatory nucleoporin (CPR5) (1); Multi-process regulation > Programmed Cell Death (PCD) system > CPR5-CKI signalling pathway > cyclin-dependent kinase inhibitor (SIM) (3)

Multi-process regulation > Programmed Cell Death (PCD) system > CPR5-CKI signalling pathway > regulatory nucleoporin (CPR5) (1):
- DCAR_014256

Multi-process regulation > Programmed Cell Death (PCD) system > CPR5-CKI signalling pathway > cyclin-dependent kinase inhibitor (SIM) (3):
DCAR_014765, DCAR_014768, DCAR_014769
